Organism: Phyllostachys edulis
Source: MapMan bin assignment (PLAZA 5.0)

Genes assigned to this bin (2):
- PH02Gene02246
- PH02Gene10184

MapMan bin: Solute transport > carrier-mediated transport > maltose transporter (MEX)
Identifier: 24.2.14
Parent bin: Solute transport > carrier-mediated transport
